Pathway: Nucleocytoplasmic transport - Coregonus clupeaformis (lake whitefish)
KEGG pathway cclu03013
Organism: Coregonus clupeaformis (lake whitefish) (Eukaryotes > Animals > Fishes > other Teleostei)
Genes are placed on KEGG's reference pathway by orthology. The organism may not use every step.
Class: Genetic Information Processing > Translation

The exchange of molecules between the nucleus and cytoplasm is mediated through nuclear pore complexes (NPCs) embedded in the nuclear envelope. The NPC is composed of highly conserved, distinct structural modules: the inner pore ring, the cytoplasmic and nuclear rings as well as the cytoplasmic filaments and the nuclear basket. Nuclear transport receptors (e.g. importins and exportins) mediate translocation of cargos through the NPC. Cargo proteins harbouring a nuclear export signal (NES) bind to exportins and Ran-GTP to form an export complex in the nucleoplasm. Nuclear export of bulk mRNA is provided by the non-karyopherin transport proteins TAP-p15 in a Ran-GTP-independent manner. Several EJC factors are known to function in mRNA export.

Genes
121533096: elongation factor 1-alpha 1 [K03231]
eef1a1a (121553324): elongation factor 1-alpha 1a [K03231]
121568840: elongation factor 1-alpha 1 isoform X1 [K03231]
eef1a1l3 (121569901): elongation factor 1-alpha-like [K03231]
121570543: elongation factor 1-alpha, somatic form-like [K03231]
121571503: elongation factor 1-alpha [K03231]
121571504: elongation factor 1-alpha, oocyte form [K03231]
121586391: elongation factor 1-alpha-like [K03231]
121586392: elongation factor 1-alpha, oocyte form [K03231]
senp2 (121587168): sentrin-specific protease 2 isoform X1 [K03345; EC 3.4.22.68]
121565447: 60S ribosomal export protein NMD3 [K07562]
nmd3 (121567654): 60S ribosomal export protein NMD3 [K07562]
121533755: GTP-binding nuclear protein Ran [K07936]
121535779: GTP-binding nuclear protein Ran [K07936]
121542356: GTP-binding nuclear protein Ran [K07936]
121533944: nucleoprotein TPR isoform X1 [K09291]
121539805: nucleoprotein TPR-like isoform X5 [K09291]
121580804: nucleoprotein TPR isoform X1 [K09291]
121547220: ubiquitin-conjugating enzyme E2 I [K10577]
121550438: ubiquitin-conjugating enzyme E2 I [K10577]
121550698: ubiquitin-conjugating enzyme E2 I [K10577]
ube2ib (121567648): SUMO-conjugating enzyme UBC9-A [K10577]
121569117: ubiquitin-conjugating enzyme E2 I [K10577]
121569724: ubiquitin-conjugating enzyme E2 I [K10577]
121554044: small ubiquitin-related modifier 2 [K12160]
121554980: small ubiquitin-related modifier 1 [K12160]
121555005: small ubiquitin-related modifier 3 isoform X1 [K12160]
121560081: small ubiquitin-related modifier 1 [K12160]
121536923: E3 SUMO-protein ligase RanBP2 isoform X1 [K12172; EC 2.3.2.-]
121571721: LOW QUALITY PROTEIN: E3 SUMO-protein ligase RanBP2-like [K12172; EC 2.3.2.-]
121571722: LOW QUALITY PROTEIN: E3 SUMO-protein ligase RanBP2-like [K12172; EC 2.3.2.-]
121572239: spliceosome RNA helicase DDX39B [K12812; EC 5.6.2.7]
121572620: apoptotic chromatin condensation inducer in the nucleus isoform X1 [K12875]
acin1a (121581128): apoptotic chromatin condensation inducer in the nucleus [K12875]
123482967: apoptotic chromatin condensation inducer in the nucleus-like isoform X1 [K12875]
rbm8a (121563344): RNA-binding protein 8A isoform X1 [K12876]
121533850: protein mago nashi homolog [K12877]
121539934: protein mago nashi homolog [K12877]
121535369: THO complex subunit 1-like [K12878]
thoc1 (121581057): THO complex subunit 1 [K12878]
121573658: THO complex subunit 2 [K12879]
121579995: THO complex subunit 2 [K12879]
121536333: THO complex subunit 3 [K12880]
121545658: THO complex subunit 3 isoform X1 [K12880]
alyref (121551089): THO complex subunit 4 [K12881]
121585147: THO complex subunit 4 isoform X1 [K12881]
121534113: nuclear cap-binding protein subunit 1 isoform X1 [K12882]
121541847: nuclear cap-binding protein subunit 1 isoform X1 [K12882]
ncbp2 (121534114): nuclear cap-binding protein subunit 2 isoform X1 [K12883]
121539924: nuclear cap-binding protein subunit 2 [K12883]
121572349: eukaryotic initiation factor 4A-III [K13025; EC 5.6.2.7]
123485531: eukaryotic initiation factor 4A-III [K13025; EC 5.6.2.7]
121539486: pinin [K13114]
121544738: pinin [K13114]
snupn (121532020): snurportin-1 [K13151]
srrm1 (121539187): serine/arginine repetitive matrix protein 1 isoform X1 [K13171]
121545005: serine/arginine repetitive matrix protein 1-like isoform X1 [K13171]
121573754: THO complex subunit 5 homolog isoform X1 [K13174]
121584928: THO complex subunit 5 homolog isoform X1 [K13174]
121550328: THO complex subunit 6 homolog [K13175]
123491223: THO complex subunit 6 homolog [K13175]
thoc7 (123492080): THO complex subunit 7 homolog [K13176]
121574716: protein SEC13 homolog [K14004]
121577928: protein SEC13 homolog [K14004]
121539967: LOW QUALITY PROTEIN: nuclear RNA export factor 1 [K14284]
121541841: nuclear RNA export factor 1 [K14284]
121579491: nuclear RNA export factor 1 [K14284]
121531614: NTF2-related export protein 2 [K14285]
121539557: NTF2-related export protein 2-like isoform X1 [K14285]
121556863: exportin-T [K14288]
xpot (123488803): exportin-T [K14288]
121574997: exportin-5 [K14289]
xpo1a (121533170): LOW QUALITY PROTEIN: exportin-1 [K14290]
xpo1b (121572885): exportin-1 [K14290]
phax (121581998): phosphorylated adapter RNA export protein [K14291]
121538045: partner of Y14 and mago A [K14294]
121546718: partner of Y14 and mago B [K14294]
121554490: LOW QUALITY PROTEIN: nuclear pore complex protein Nup50 [K14295]
123488259: nuclear pore complex protein Nup50-like [K14295]
121558875: nuclear pore complex protein Nup153 [K14296]
121572077: nuclear pore complex protein Nup153 isoform X1 [K14296]
121573603: nuclear pore complex protein Nup98-Nup96-like isoform X6 [K14297]
121579802: nuclear pore complex protein Nup98-Nup96-like isoform X2 [K14297]
121538124: mRNA export factor isoform X1 [K14298]
121545471: mRNA export factor-like isoform X1 [K14298]
121559468: nucleoporin SEH1 [K14299]
121575671: nucleoporin SEH1 isoform X1 [K14299]
121561302: nuclear pore complex protein Nup133 [K14300]
123486569: nuclear pore complex protein Nup133-like [K14300]
nup107 (121555413): nuclear pore complex protein Nup107 isoform X1 [K14301]
121561495: LOW QUALITY PROTEIN: nuclear pore complex protein Nup107-like [K14301]
121548994: LOW QUALITY PROTEIN: nucleoporin Nup37 [K14302]
121579001: LOW QUALITY PROTEIN: nucleoporin Nup37 [K14302]
123481852: nucleoporin Nup37-like [K14302]
121531543: nuclear pore complex protein Nup160 [K14303]
121559011: nuclear pore complex protein Nup160 [K14303]
121551426: LOW QUALITY PROTEIN: nuclear pore complex protein Nup85-like [K14304]
121568752: nuclear pore complex protein Nup85 [K14304]
nup43 (121552099): nucleoporin Nup43 isoform X1 [K14305]
121573705: nuclear pore glycoprotein p62-like [K14306]
121579955: nuclear pore glycoprotein p62 isoform X1 [K14306]
121549753: nucleoporin p58/p45-like isoform X2 [K14307]
121569329: nucleoporin p58/p45 isoform X1 [K14307]
nup54 (121582741): nucleoporin p54 isoform X1 [K14308]
121531856: nuclear pore complex protein Nup93 isoform X1 [K14309]
121576659: nuclear pore complex protein Nup93 isoform X1 [K14309]
nup205 (121576957): nuclear pore complex protein Nup205 isoform X1 [K14310]
121541428: nucleoporin NUP188-like [K14311]
nup188 (121582087): nucleoporin NUP188 [K14311]
121573853: nuclear pore complex protein Nup155 [K14312]
121582179: nuclear pore complex protein Nup155 isoform X1 [K14312]
121536440: nucleoporin NUP35-like isoform X1 [K14313]
121555031: nucleoporin NUP35 isoform X1 [K14313]
nup210 (121538566): nuclear pore membrane glycoprotein 210 [K14314]
121542731: nuclear pore membrane glycoprotein 210 [K14314]
121545401: nuclear pore membrane glycoprotein 210-like isoform X2 [K14314]
ndc1 (121535679): nucleoporin NDC1 isoform X1 [K14315]
121550417: nuclear envelope pore membrane protein POM 121 [K14316]
121579350: nuclear envelope pore membrane protein POM 121-like [K14316]
121542211: nuclear pore complex protein Nup214-like isoform X1 [K14317]
121582479: LOW QUALITY PROTEIN: nuclear pore complex protein Nup214-like [K14317]
121551050: nucleoporin 88 [K14318]
121579365: nucleoporin 88 isoform X1 [K14318]
121550908: ran GTPase-activating protein 1-like isoform X1 [K14319]
121569033: ran GTPase-activating protein 1 isoform X1 [K14319]
121576689: ran GTPase-activating protein 1 isoform X1 [K14319]
aaas (121538110): aladin isoform X1 [K14320]
121545450: aladin [K14320]
nup42 (121537541): nucleoporin NUP42 [K14321]
121563899: nucleoporin NUP42-like [K14321]
casc3 (121569658): LOW QUALITY PROTEIN: protein CASC3 [K14323]
123491211: protein CASC3-like isoform X1 [K14323]
121542434: histone deacetylase complex subunit SAP18 [K14324]
sap18 (121571693): histone deacetylase complex subunit SAP18 [K14324]
121551242: RNA-binding protein with serine-rich domain 1 isoform X1 [K14325]
121551362: RNA-binding protein with serine-rich domain 1 [K14325]
121586453: RNA-binding protein with serine-rich domain 1 isoform X1 [K14325]
121533664: regulator of nonsense transcripts 1-like isoform X1 [K14326; EC 5.6.2.5, 5.6.2.3]
121535061: regulator of nonsense transcripts 1 isoform X1 [K14326; EC 5.6.2.5, 5.6.2.3]
121580771: regulator of nonsense transcripts 1 isoform X1 [K14326; EC 5.6.2.5, 5.6.2.3]
123491973: regulator of nonsense transcripts 1 isoform X1 [K14326; EC 5.6.2.5, 5.6.2.3]
121543724: regulator of nonsense transcripts 2-like isoform X7 [K14327]
121546292: regulator of nonsense transcripts 2-like isoform X1 [K14327]
121535076: LOW QUALITY PROTEIN: regulator of nonsense transcripts 3B-like [K14328]
121536617: regulator of nonsense transcripts 3A isoform X1 [K14328]
upf3b (121540341): regulator of nonsense transcripts 3B [K14328]
upf3a (121555784): regulator of nonsense transcripts 3A isoform X1 [K14328]
121555836: importin subunit alpha-7 [K15042]
121586029: importin subunit alpha-6 [K15042]
121586846: importin subunit alpha-7 [K15042]
123482141: importin subunit alpha-6 [K15042]
121533167: importin subunit alpha-1-like [K15043]
121577573: exportin-2 [K18423]
121573887: exportin-7 isoform X1 [K18460]
121582223: exportin-7 isoform X1 [K18460]
ddx19a (121537991): ATP-dependent RNA helicase DDX19A isoform X1 [K18655; EC 5.6.2.7]
121545756: ATP-dependent RNA helicase DDX19A-like isoform X1 [K18655; EC 5.6.2.7]
121574774: ATP-dependent RNA helicase DDX19B [K18655; EC 5.6.2.7]
121578325: ATP-dependent RNA helicase DDX19A [K18655; EC 5.6.2.7]
gle1 (121551965): mRNA export factor GLE1 isoform X1 [K18723]
tnpo2b (121534336): transportin-2 isoform X1 [K18727]
121551444: transportin-2-like isoform X1 [K18727]
121568767: transportin-2-like isoform X1 [K18727]
tnpo1 (121541463): transportin-1 [K18752]
121582152: transportin-1 isoform X1 [K18752]
121542548: importin-8 isoform X1 [K18755]
121575716: importin-8-like isoform X1 [K18755]
121563004: importin-7 [K20223]
121574891: importin-9 [K20224]
121535330: transmembrane protein 33-like [K20724]
121540514: transmembrane protein 33 [K20724]
kpna3 (121558675): importin subunit alpha-4 isoform X1 [K23583]
121565418: importin subunit alpha-3-like [K23583]
121567652: importin subunit alpha-3 [K23583]
121539383: protein ELYS [K25129]
ipo11 (121584007): importin-11 [K25201]
xpo6 (121550281): exportin-6 [K25204]
121569796: exportin-6 [K25204]
